A KEGG organism pathway
Organism: Maribacter hydrothermalis (Prokaryotes > Bacteria > Bacteroidota > Maribacter)
Projected from a reference pathway through KEGG orthologs, so not all of it need apply to this organism.

Reaction sequence 1
Step 1: D-Glucose 1-phosphate => dTDP-glucose. dTTP + D-Glucose 1-phosphate <=> Diphosphate + dTDP-glucose (R02328, EC 2.7.7.24). Catalysed by glucose-1-phosphate thymidylyltransferase: BTR34_08440.
Step 2: dTDP-glucose => dTDP-4-oxo-6-deoxy-D-glucose. dTDP-glucose <=> dTDP-4-oxo-6-deoxy-D-glucose + H2O (R06513, EC 4.2.1.46). Catalysed by dTDP-glucose 4,6-dehydratase: BTR34_08435, BTR34_08545.
Step 3: dTDP-4-oxo-6-deoxy-D-glucose <=> dTDP-4-dehydro-beta-L-rhamnose (R06514, EC 5.1.3.13). Catalysed by dTDP-4-dehydrorhamnose 3,5-epimerase: BTR34_08445.
Step 4: dTDP-4-dehydro-beta-L-rhamnose => dTDP-L-rhamnose. dTDP-L-rhamnose + NADP+ <=> dTDP-4-dehydro-beta-L-rhamnose + NADPH + H+ (R02777, EC 1.1.1.133). Catalysed by dTDP-4-dehydrorhamnose reductase: BTR34_08450.

Reaction sequence 2
Step 1: UDP-N-acetyl-alpha-D-glucosamine => UDP-2-acetamido-2,6-dideoxy-beta-L-arabino-hexos-4-ulose. UDP-N-acetyl-alpha-D-glucosamine <=> UDP-2-acetamido-2,6-dideoxy-beta-L-arabino-hexos-4-ulose + H2O (R09697, EC 4.2.1.115). Catalysed by UDP-N-acetylglucosamine 4,6-dehydratase: BTR34_14775.
Step 2: UDP-2-acetamido-2,6-dideoxy-beta-L-arabino-hexos-4-ulose <=> UDP-2-acetamido-2,6-dideoxy-beta-L-lyxo-4-hexulose (R12553, EC 1.1.1.367). Catalysed by UDP-2-acetamido-2,6-beta-L-arabino-hexul-4-ose reductase: BTR34_14765.
Step 3: UDP-2-acetamido-2,6-dideoxy-beta-L-lyxo-4-hexulose => UDP-2-acetamido-2,6-dideoxy-beta-L-talose. UDP-2-acetamido-2,6-dideoxy-beta-L-lyxo-4-hexulose + NADPH + H+ <=> UDP-2-acetamido-2,6-dideoxy-beta-L-talose + NADP+ (R12552, EC 1.1.1.367). Catalysed by UDP-2-acetamido-2,6-beta-L-arabino-hexul-4-ose reductase: BTR34_14765.
Step 4: UDP-2-acetamido-2,6-dideoxy-beta-L-talose <=> UDP-N-acetyl-beta-L-fucosamine (R10676, EC 5.1.3.28). Catalysed by UDP-N-acetyl-L-fucosamine synthase: BTR34_14760.

Reaction sequence 3
Step 1: D-Fructose 6-phosphate => D-Mannose 6-phosphate. D-Mannose 6-phosphate <=> D-Fructose 6-phosphate (R00772, EC 5.3.1.8). Catalysed by mannose-6-phosphate isomerase: BTR34_05400, BTR34_03235.
Step 2: D-Mannose 6-phosphate <=> D-Mannose 1-phosphate (R01818, EC 5.4.2.8). Catalysed by phosphomannomutase: BTR34_18010.
Step 3: D-Mannose 1-phosphate <=> GDP-mannose. GTP + D-Mannose 1-phosphate <=> Diphosphate + GDP-mannose (R00885, EC 2.7.7.13). Catalysed by mannose-1-phosphate guanylyltransferase: BTR34_04615.
Step 4: GDP-mannose => GDP-4-dehydro-6-deoxy-D-mannose. GDP-mannose <=> GDP-4-dehydro-6-deoxy-D-mannose + H2O (R00888, EC 4.2.1.47). Catalysed by GDPmannose 4,6-dehydratase: BTR34_14835.
Step 5: GDP-4-dehydro-6-deoxy-D-mannose => GDP-4-amino-4,6-dideoxy-alpha-D-mannose. GDP-4-amino-4,6-dideoxy-alpha-D-mannose + 2-Oxoglutarate <=> GDP-4-dehydro-6-deoxy-D-mannose + L-Glutamate (R10460, EC 2.6.1.102). Catalysed by perosamine synthetase: BTR34_08460.

Reaction sequence 4 (genes listed for only part of it)
Step 1: UDP-N-acetyl-alpha-D-glucosamine => UDP-N-acetyl-2-amino-2-deoxy-D-glucuronate. UDP-N-acetyl-alpha-D-glucosamine + 2 NAD+ + H2O <=> UDP-N-acetyl-2-amino-2-deoxy-D-glucuronate + 2 NADH + 2 H+ (R00421, EC 1.1.1.136). Catalysed by UDP-N-acetyl-D-glucosamine/UDP-N-acetyl-D-galactosamine dehydrogenase: BTR34_14855.
Step 2: UDP-N-acetyl-2-amino-2-deoxy-D-glucuronate <=> UDP-N-acetyl-D-galactosaminuronic acid. Reaction R08706. No gene is listed for this step.
Step 3: From the substrate of step 1: UDP-N-acetyl-alpha-D-glucosamine => UDP-N-acetyl-D-galactosamine. Reaction R00418. No gene is listed for this step.
Step 4: UDP-N-acetyl-D-galactosamine => UDP-N-acetyl-D-galactosaminuronic acid. UDP-N-acetyl-D-galactosamine + 2 NAD+ + H2O <=> UDP-N-acetyl-D-galactosaminuronic acid + 2 NADH + 2 H+ (R06894, EC 1.1.1.-). Catalysed by UDP-N-acetyl-D-glucosamine/UDP-N-acetyl-D-galactosamine dehydrogenase: BTR34_14855.

Further reactions
* UDP-glucose => UDP-glucuronate. UDP-glucose + H2O + 2 NAD+ <=> UDP-glucuronate + 2 NADH + 2 H+ (R00286, EC 1.1.1.22). Catalysed by UDPglucose 6-dehydrogenase: BTR34_14850.
* UDP-2-acetamido-2-deoxy-alpha-D-ribo-hex-3-uluronate => UDP-2-acetamido-3-amino-2,3-dideoxy-alpha-D-glucuronate. UDP-2-acetamido-2-deoxy-alpha-D-ribo-hex-3-uluronate + L-Glutamate <=> UDP-2-acetamido-3-amino-2,3-dideoxy-alpha-D-glucuronate + 2-Oxoglutarate (R10141, EC 2.6.1.98). Catalysed by UDP-2-acetamido-2-deoxy-ribo-hexuluronate aminotransferase: BTR34_10800.
* GDP-4-dehydro-6-deoxy-D-mannose => GDP-L-fucose. GDP-L-fucose + NADP+ <=> GDP-4-dehydro-6-deoxy-D-mannose + NADPH + H+ (R05692, EC 1.1.1.271). Catalysed by GDP-L-fucose synthase: BTR34_14830.
* UDP-N-acetyl-alpha-D-glucosamine <=> UDP-N-acetyl-D-mannosamine (R00420, EC 5.1.3.14). Catalysed by UDP-N-acetylglucosamine 2-epimerase (non-hydrolysing): BTR34_12075.

Other genes on the map
* BTR34_10805: UDP-glucose 4-epimerase GalE [K01784; EC 5.1.3.2]
* BTR34_13460: UDP-galactopyranose mutase [K01854; EC 5.4.99.9]
* BTR34_14860: hypothetical protein [K08679; EC 5.1.3.6]

Compounds on the reference map, across all species
UDP-glucose; UDP-N-acetyl-alpha-D-glucosamine; UDP-alpha-D-galactose; D-Fructose 6-phosphate; GDP-mannose; D-Glucose 1-phosphate; CMP-N-acetylneuraminate; UDP-glucuronate; UDP-N-acetyl-D-galactosamine; N-Acetylneuraminate; D-Mannose 6-phosphate; GDP-L-fucose; CDP-glucose; UDP-D-galacturonate; D-Mannose 1-phosphate; N-Acetyl-D-mannosamine; dTDP-4-dehydro-beta-L-rhamnose; dTDP-glucose; UDP-N-acetyl-D-mannosamine; CDP-4-dehydro-6-deoxy-D-glucose; GDP-4-dehydro-6-deoxy-D-mannose; CDP-abequose; UDP-L-iduronate; GDP-6-deoxy-D-talose; GDP-6-deoxy-D-mannose; dTDP-6-deoxy-beta-L-talose; dTDP-L-rhamnose; CDP-3,6-dideoxy-D-glucose; CDP-3,6-dideoxy-D-mannose; UDP-alpha-D-galactofuranose; dTDP-4-amino-4,6-dideoxy-D-glucose; CDP-4-dehydro-3,6-dideoxy-D-glucose; dTDP-4-amino-4,6-dideoxy-D-galactose; N-Acetyl-alpha-D-glucosamine 1-phosphate; UDP-N-acetyl-2-amino-2-deoxy-D-glucuronate; UDP-2-acetamido-4-dehydro-2,6-dideoxyglucose; UDP-2-acetamido-4-amino-2,4,6-trideoxy-alpha-D-glucose; dTDP-4-acetamido-4,6-dideoxy-D-glucose; UDP-N-acetyl-D-mannosaminouronate; dTDP-D-fucose; dTDP-4-oxo-6-deoxy-D-glucose; dTDP-3-oxo-6-deoxy-D-glucose; dTDP-3-amino-3,6-dideoxy-D-glucose; UDP-N-acetyl-D-galactosaminuronic acid; CDP-4-dehydro-3,6-dideoxy-D-glucose epimer; CDP-ascarylose; UDP-2,3-diacetamido-2,3-dideoxy-alpha-D-glucuronate; UDP-2,3-diacetamido-2,3-dideoxy-alpha-D-mannuronate; UDP-2-acetamido-2,6-dideoxy-beta-L-arabino-hexos-4-ulose; dTDP-3-amino-3,6-dideoxy-alpha-D-galactopyranose; dTDP-3-dehydro-6-deoxy-alpha-D-galactopyranose; UDP-4-amino-4,6-dideoxy-N-acetyl-beta-L-altrosamine; UDP-2,4-bis(acetamido)-2,4,6-trideoxy-beta-L-altropyranose; 2,4-Bis(acetamido)-2,4,6-trideoxy-beta-L-altropyranose; Pseudaminic acid; CMP-pseudaminic acid; dTDP-3-acetamido-3,6-dideoxy-alpha-D-galactopyranose; UDP-2-acetamido-3-amino-2,3-dideoxy-alpha-D-glucuronate; UDP-2-acetamido-2-deoxy-alpha-D-ribo-hex-3-uluronate; dTDP-4-acetamido-4,6-dideoxy-alpha-D-galactose; GDP-4-dehydro-3,6-dideoxy-alpha-D-mannose; GDP-beta-L-colitose; GDP-4-amino-4,6-dideoxy-alpha-D-mannose; GDP-4-acetamido-4,6-dideoxy-alpha-D-mannose; dTDP-alpha-D-fucofuranose; UDP-2-acetamido-2,6-dideoxy-beta-L-talose; UDP-2-acetamido-2,6-dideoxy-beta-L-lyxo-4-hexulose; UDP-N-acetyl-beta-L-fucosamine; UDP-2-acetamido-2-deoxy-alpha-D-galacturonamide; UDP-2,3-dideoxy-2-acetamido-3-acetamidino-alpha-D-mannuronic acid; UDP-2-acetamido-4-(D-alanylamino)-2,4,6-trideoxy-alpha-D-glucopyranose; UDP-2-acetamido-4-(D-alanylamino)-2,4,6-trideoxy-alpha-D-mannopyranose; 2-Acetamido-4-(D-alanylamino)-2,4,6-trideoxy-D-mannopyranose; 5-N-Acetyl-7-N-(D-alanyl)-legionaminic acid; CMP-5-N-acetyl-7-N-(D-alanyl)-legionaminic acid; UDP-2,4-diacetamido-2,4,6-trideoxy-beta-L-idose; UDP-2,4-diacetamido-2,4,6-trideoxy-beta-L-gulose; 2,4-Diacetamido-2,4,6-trideoxy-beta-L-gulose; 5,7-Diacetamido-3,5,7,9-tetradeoxy-L-glycero-D-galacto-non-2-ulosonic acid; CMP-5,7-diacetamido-3,5,7,9-tetradeoxy-L-glycero-D-galacto-non-2-ulosonic acid; dTDP-3-acetamido-3,6-dideoxy-alpha-D-glucose; UDP-2-acetamido-2,6-dideoxy-beta-L-mannose; UDP-2-acetamido-2,6-dideoxy-beta-L-glucose; UDP-2-acetamido-2,6-dideoxy-alpha-D-galactose; UDP-2-acetamido-2,6-dideoxy-alpha-D-glucose; UDP-2,6-dideoxy-2-acetamidino-beta-L-galactose; UDP-4-amino-4,6-dideoxy-N-acetyl-beta-L-idosamine; GDP-N-formyl-alpha-D-perosamine; UDP-2-acetamido-4-amino-2,4,6-trideoxy-D-galactose; UDP-2-acetamido-2-deoxy-L-altruronic acid

The pathway described above: O-Antigen nucleotide sugar biosynthesis - Maribacter hydrothermalis
KEGG pathway mart00541
Class: Metabolism > Glycan biosynthesis and metabolism

The O-antigen is a repetitive glycan polymer with a repeat unit of two to six sugar residues, and comprises the outermost and immunogenic domain of the lipopolysaccharide (map00540). Most of the sugar residues are derived from nucleotide sugars and the genes for their biosynthesis seem to be well conserved among Gram-negative bacterial species. They include UDP-sugars synthesized from Glc-1P via UDP-Glc or from GlcNAc-1P via UDP-GlcNAc, GDP-sugars synthesized from Fru-6P via GDP-Man, and dTDP-sugars and CDP-sugars synthesized from Glc-1P via dTDP-Glc and CDP-Glc, respectively. CMP-sugars are also synthesized from UDP-GlcNAc. The O-antigen nucleotide sugar biosynthesis genes often form gene clusters with glycosyltransferase genes and other processing genes such as for translocation and polymerization.

Modules complete in this genome
* CMP-KDO biosynthesis, ribulose-5P => CMP-KDO (M00063)
* dTDP-L-Rha biosynthesis, Glc-1P => dTDP-L-Rha (M00793)
* UDP-L-FucNAc biosynthesis, UDP-GlcNAc => UDP-L-FucNAc (M00923)
* GDP-L-Fuc biosynthesis, GDP-Man => GDP-L-Fuc (M01016)
* GDP-D-Rha4N biosynthesis, Fru-6P => GDP-D-Rha4N (M01006)
* CMP-Leg5Ac7Ac biosynthesis, UDP-BacNAc4NAc => CMP-Leg5Ac7Ac (M01011)

Related pathways
* Amino sugar and nucleotide sugar metabolism
